Protein homeostasis > autophagy > phagophore expansion > ATG8-binding cargo receptor activities > cargo receptor protein (NBR1)
Tripterygium wilfordii, MapMan bin assignment (PLAZA 5.0)

Identifier: 19.3.3.1.2
Parent bin: Protein homeostasis > autophagy > phagophore expansion > ATG8-binding cargo receptor activities

Genes assigned to this bin (2):
- TWI14G1342
- TWI23G0818
